One subsystem of 2592068.3 (emmamglass/ProbioticsAndWomensHealth), a genome-scale metabolic model of Tsukamurella conjunctivitidis: 6 reactions and 3 genes.
The model file names no subsystems; reactions are grouped by the subsystem or pathway that their identifiers have in BiGG, VMH, KEGG or MetaCyc, so a group may be only a fragment of its pathway.
Identifiers like tsm:ASU32_20650 are KEGG genes, often of other species, which seem to stand in for this genome's matching genes.

reaction | equation | compartment | EC | gene rule | PMID
Glutathione: 15-HPETE oxidoreductase | 15(S)-HPETE + 2 GSH -> 15(S)-HETE + H2O + Oxidized glutathione | cytosol | 1.11.1.9 | tsm:ASU32_20650 | -
Glutathione: 5-HPETE oxidoreductase | 5(S)-HPETE + 2 GSH -> 5-HETE + H2O + Oxidized glutathione | cytosol | 1.11.1.9 | tsm:ASU32_20650 | -
5,6-EET hydrolase | 5,6-DHET -> 5,6-EET + H2O | cytosol | 3.3.2.10 | tbh:Tbon_07320 or kbs:EPA93_04525 | -
11,12-EET hydrolase | 11,12-DHET -> 11,12-EET + H2O | cytosol | 3.3.2.10 | tbh:Tbon_07320 or kbs:EPA93_04525 | -
8,9-EET hydrolase | 8,9-DHET -> 8,9-EET + H2O | cytosol | 3.3.2.10 | tbh:Tbon_07320 or kbs:EPA93_04525 | -
14,15-EET hydrolase | 14,15-DHET -> 14,15-EET + H2O | cytosol | 3.3.2.10 | tbh:Tbon_07320 or kbs:EPA93_04525 | -

Subsystem: Arachidonic acid metabolism